# Teichoic acid biosynthesis - Sulfobacillus thermotolerans
KEGG pathway sthr00552
Organism: Sulfobacillus thermotolerans (Prokaryotes > Bacteria > Clostridia > Sulfobacillus)
Derived from the reference map by orthology, which does not show that the pathway is active here.
Class: Metabolism > Glycan biosynthesis and metabolism

Teichoic acids (TAs) are a class of cell surface glycopolymers found in the cell wall of Gram-positive bacteria. They are anionic polymers consisting of glycerol phosphate (GroP) or ribitol phosphate (RboP) repeat units linked by phosphodiester bonds. There are two types of teichoic acids: wall teichoic acid (WTA), which is attached to peptidoglycan by a disaccharide linkage unit, and lipoteichoic acid (LTA), which is attached to the plasma membrane by the Glc-DAG anchor. The repat units of both WTA and LTA may further be modified by glycosyl residues and/or D-alanine esters, generating structural variations.

## Reactions
- di-trans,poly-cis-Undecaprenyl diphosphate => di-trans,poly-cis-Undecaprenyl phosphate. di-trans,poly-cis-Undecaprenyl diphosphate + H2O <=> di-trans,poly-cis-Undecaprenyl phosphate + Orthophosphate (R05627, EC 3.6.1.27). Catalysed by undecaprenyl-diphosphatase: BXT84_00070, BXT84_07020.
- UDP-D-glucose + 1,2-Diacyl-sn-glycerol => beta-Glc-DAG. UDP-D-glucose + 1,2-Diacyl-sn-glycerol <=> UDP + beta-Glc-DAG (R12898, EC 2.4.1.315). Catalysed by processive 1,2-diacylglycerol beta-glucosyltransferase: BXT84_05895, BXT84_09820.
- UDP-D-glucose + beta-Glc-DAG => Glc2-DAG. UDP-D-glucose + beta-Glc-DAG <=> UDP + Glc2-DAG (R12899, EC 2.4.1.315). Catalysed by processive 1,2-diacylglycerol beta-glucosyltransferase: BXT84_05895, BXT84_09820.

## Other genes on the map
- BXT84_13420: transcriptional regulator [K01005; EC 2.7.8.-]
- BXT84_16155: transcriptional regulator [K01005; EC 2.7.8.-]
